TCA cycle in Roseinatronobacter thiooxidans ALG1
Subsystem of EMBL GEMs Roseinatronobacter thiooxidans ALG1, a genome-scale metabolic model of Roseinatronobacter thiooxidans ALG1. It holds 3 reactions and 5 genes.
The model file names no subsystems; reactions are grouped by the subsystem or pathway that their identifiers have in BiGG, VMH, KEGG or MetaCyc, so a group may be only a fragment of its pathway.

reaction | equation | compartment | EC | gene rule | PMID
Pyruvate carboxylase | ATP + Bicarbonate + Pyruvate => ADP + H+ + Oxaloacetate + Phosphate | cytosol | 6.4.1.1 | WP_071470824.1 | -
Pyruvate dehydrogenase (dihydrolipoamide dehydrogenase) reversible | Nicotinamide adenine dinucleotide + Dihydrolipoamide => H+ + Nicotinamide adenine dinucleotide - reduced + Lipoamide | cytosol | 1.8.1.4 | WP_071469229.1 or WP_071469540.1 or WP_071469827.1 | -
Oxoglutarate dehydrogenase (lipoamide) | 2-Oxoglutarate + H+ + Lipoamide <=> CO2 + S Succinyldihydrolipoamide | cytosol | 1.2.4.2 | WP_071469226.1 | -

Genes: WP_071469226.1, WP_071470824.1, WP_071469229.1, WP_071469540.1, WP_071469827.1